Organism: Dissulfurimicrobium hydrothermale Sh68, genome GCF_022026155.1 (Other_Bacteria); 3 of 8 orthologous groups of one pathway present.

- dxs, Deoxyxylulose-5-phosphate synthase (COG1154; EC 2.2.1.7): LGS26_RS06710 (WP_237888123.1, 630 aa)
  D-glyceraldehyde 3-phosphate + pyruvate + H(+) = 1-deoxy-D-xylulose 5-phosphate + CO2
- pdxA, 4-hydroxy-L-threonine phosphate dehydrogenase PdxA (COG1995; EC 1.1.1.262): LGS26_RS05930 (WP_237887868.1, 344 aa)
  4-(phosphooxy)-L-threonine + NAD(+) = 3-amino-2-oxopropyl phosphate + CO2 + NADH
- pdxJ, Pyridoxine 5'-phosphate synthase PdxJ (COG0854; EC 2.6.99.2): LGS26_RS07130 (WP_237888197.1, 391 aa)
  3-amino-2-oxopropyl phosphate + 1-deoxy-D-xylulose 5-phosphate = pyridoxine 5'-phosphate + phosphate + 2 H2O + H(+)
Not found in this genome: PdxB (COG1052), pdxK (COG2240), pdxH (COG0259), SNZ1 (COG0214), SNZ2 (COG0311)

Pathway or system: Pyridoxal phosphate biosynthesis.
